Porphyrin metabolism - Levilactobacillus suantsaii
KEGG pathway lsua00860
Organism: Levilactobacillus suantsaii (Prokaryotes > Bacteria > Bacilli > Levilactobacillus)
Projected from a reference pathway through KEGG orthologs, so not all of it need apply to this organism.
Only part of this genome's gene assignments is listed here.
Class: Metabolism > Metabolism of cofactors and vitamins

Porphyrins are a group of chemical compounds with the backbone ring structure consisting of four linked pyrrole units. Metal complexes of porphyrins, as well as those of corrinoids with the one-carbon shorter ring structure, play important biological roles. They include iron-containing heme, magnesium-containing chlorophyll, nickel-containing coenzyme F430 and cobalt-containing cobamide (such as vitamin B12 coenzyme) as shown in this map.

Reactions:
  Protoporphyrin => Heme. Protoporphyrin + Fe2+ <=> Heme + 2 H+ (R00310, EC 4.98.1.1). Catalysed by protoporphyrin/coproporphyrin ferrochelatase: hemH (H3M12_01950).
  Coproporphyrin III => Fe-coproporphyrin III. Fe-coproporphyrin III + 2 H+ <=> Coproporphyrin III + Fe2+ (R11329, EC 4.99.1.9). Catalysed by protoporphyrin/coproporphyrin ferrochelatase: hemH.
  Bilirubin beta-diglucuronide => D-Urobilinogen. Bilirubin beta-diglucuronide + 2 H2O + 3 Reduced acceptor <=> D-Urobilinogen + 2 D-Glucuronate + 3 Acceptor (R04979, EC 3.2.1.31). Catalysed by beta-glucuronidase: uidA (H3M12_00950), uidA (H3M12_06150).
